Organism: Mus musculus
Source: Rat Genome Database disease ontology annotations
Evidence codes: ISO sequence orthology

Genes annotated directly (11):
- Irx5 (Iroquois homeobox 5): ISO from CTD PMID:22581230
- Axin2 (axin 2): ISO from ClinVar
- Mmp13 (matrix metallopeptidase 13): ISO PMID:24351915
- Mmp9 (matrix metallopeptidase 9): ISO PMID:24351915
- Pax9 (paired box 9): ISO from ClinVar PMID:12605438
- Eda (ectodysplasin-A): ISO from ClinVar PMID:28492532
- Edar (ectodysplasin-A receptor): ISO from ClinVar PMID:10431241
- Gli3 (GLI-Kruppel family member GLI3): ISO PMID:22984994
- Ltbp3 (latent transforming growth factor beta binding protein 3): ISO from CTD PMID:19344874
- Msx1 (msh homeobox 1): ISO from CTD; ISO from ClinVar PMID:24914010; ISO PMID:8696335
- Dkk1 (dickkopf WNT signaling pathway inhibitor 1): ISO PMID:22984994

Further genes annotated to more specific terms (28):
Hmgn2, Kdf1, Mvk, Elmod3, Polr3gl, Chek2, Dsp, Edaradd, Wnt10a, Foxa2, Polr3a, Tymp, Cdh1, Lef1, Traf6, Ift172, Antxr1, Ikbkg, Nfkbia, Plxna1, Polr3b, Pitx2, Ep300, Sbds, Cst6,
Shh, Tgfbr2, Six3

Disease: anodontia
A tooth disease that is characterized by complete absence of permanent teeth.
Identifier: DOID:13714
Synonyms: complete absence of teeth; developmental absence of tooth; selective tooth agenesis with or without orofacial cleft; total anodontia of permanent and deciduous teeth
Parent terms: is a tooth agenesis
Child terms with annotated genes: hypomyelinating leukodystrophy 7 (7); Axenfeld-Rieger syndrome type 1 (2); solitary median maxillary central incisor (5); Schopf-Schulz-Passarge syndrome (1); GAPO syndrome (1); hypohidrotic ectodermal dysplasia (10); tooth and nail syndrome (1); SHORT STATURE, OLIGODONTIA, DYSMORPHIC FACIES, AND MOTOR DELAY (1); Dilated Cardiomyopathy with Woolly Hair, Keratoderma, and Tooth Agenesis (1); Anodontia of Permanent Dentition (1); Oligodontia-Colorectal Cancer Syndrome (2)
